Organism: Zavarzinia compransoris. Proteins placed by automatic annotation (unreviewed entries).

Member: UDP-N-acetylglucosamine diphosphorylase (EC 2.7.7.23); glucosamine-1-phosphate N-acetyltransferase (EC 2.3.1.157). Genes: glmU (DKG75_00540, A0A317EA18)
  N-acetyl-alpha-D-glucosamine 1-phosphate + UTP + H(+) = UDP-N-acetyl-alpha-D-glucosamine + diphosphate [RHEA:13509]
  alpha-D-glucosamine 1-phosphate + acetyl-CoA = N-acetyl-alpha-D-glucosamine 1-phosphate + CoA + H(+) [RHEA:13725]
Member: UDP-3-O-(3-hydroxymyristoyl)glucosamine N-acyltransferase (EC 2.3.1.191). Genes: lpxD (DKG75_04540, A0A317EB84)
  a UDP-3-O-[(3R)-3-hydroxyacyl]-alpha-D-glucosamine + a (3R)-hydroxyacyl-[ACP] = a UDP-2-N,3-O-bis[(3R)-3-hydroxyacyl]-alpha-D-glucosamine + holo-[ACP] + H(+) [RHEA:53836]
Member: lipid-A-disaccharide synthase (EC 2.4.1.182). Genes: lpxB (DKG75_04520, A0A317E9N5)
  a lipid X + a UDP-2-N,3-O-bis[(3R)-3-hydroxyacyl]-alpha-D-glucosamine = a lipid A disaccharide + UDP + H(+) [RHEA:67828]

Pathway: LPS lipid A biosynthesis (bacterial outer membrane biogenesis) in Zavarzinia compransoris.
